Organism: Tropicibacter oceani YMD87, genome GCF_029958925.1 (Alphaproteobacteria); 7 of 12 orthologous groups of one pathway present.

- RlmE, 23S rRNA U2552 (ribose-2'-O)-methylase RlmE/FtsJ (COG0293; EC 2.1.1.166): QF118_RS13495 (WP_282299570.1, 241 aa)
  uridine(2552) in 23S rRNA + S-adenosyl-L-methionine = 2'-O-methyluridine(2552) in 23S rRNA + S-adenosyl-L-homocysteine + H(+)
- RlmH, 23S rRNA pseudoU1915 N3-methylase RlmH (COG1576; EC 2.1.1.177): QF118_RS04775 (WP_282301501.1, 156 aa)
  pseudouridine(1915) in 23S rRNA + S-adenosyl-L-methionine = N(3)-methylpseudouridine(1915) in 23S rRNA + S-adenosyl-L-homocysteine + H(+)
- RlmJ, 23S rRNA A2030 N6-methylase RlmJ (COG2961; EC 2.1.1.266): QF118_RS15860 (WP_282300022.1, 258 aa)
  adenosine(2030) in 23S rRNA + S-adenosyl-L-methionine = N(6)-methyladenosine(2030) in 23S rRNA + S-adenosyl-L-homocysteine + H(+)
- RlmK, 23S rRNA G2069 N7-methylase RlmK or C1962 C5-methylase RlmI (COG1092; EC 2.1.1.264): QF118_RS05785 (WP_282301696.1, 228 aa), QF118_RS12350 (WP_282299360.1, 399 aa)
  guanosine(2069) in 23S rRNA + S-adenosyl-L-methionine = N(2)-methylguanosine(2069) in 23S rRNA + S-adenosyl-L-homocysteine + H(+)
- RlmL, 23S rRNA G2445 N2-methylase RlmL (COG0116; EC 2.1.1.173): QF118_RS08270 (WP_282302151.1, 368 aa)
  guanosine(2445) in 23S rRNA + S-adenosyl-L-methionine = N(2)-methylguanosine(2445) in 23S rRNA + S-adenosyl-L-homocysteine + H(+)
- RlmN, 23S rRNA A2503 and tRNA A37 adenine C2-methylase RlmN (COG0820; EC 2.1.1.192): QF118_RS03435 (WP_282301252.1, 394 aa)
  (1) adenosine(2503) in 23S rRNA + 2 reduced [2Fe-2S]-[ferredoxin] + 2 S-adenosyl-L-methionine = 2-methyladenosine(2503) in 23S rRNA + 5'-deoxyadenosine + L-methionine + 2 oxidized [2Fe-2S]-[ferredoxin] + S-adenosyl-L-homocysteine. (2) adenosine(37) in tRNA + 2 reduced [2Fe-2S]-[ferredoxin] + 2 S-adenosyl-L-methionine = 2-methyladenosine(37) in tRNA + 5'-deoxyadenosine + L-methionine + 2 oxidized [2Fe-2S]-[ferredoxin] + S-adenosyl-L-homocysteine
- RluA, 23S rRNA- or tRNA-specific pseudouridine synthase RluA (COG0564; EC 5.4.99.28;EC 5.4.99.29): QF118_RS00250 (WP_282300634.1, 215 aa), QF118_RS06825 (WP_282301881.1, 353 aa), QF118_RS15990 (WP_282300048.1, 342 aa)
  uridine(32) in tRNA = pseudouridine(32) in tRNA; uridine(746) in 23S rRNA = pseudouridine(746) in 23S rRNA
Not found in this genome: RlmF (COG3129), RlmM (COG2933), RlhA (COG0826), MrnC (COG1939), YhaM (COG3481)

Pathway or system: 23S rRNA modification.
